# Carbohydrate metabolism > starch metabolism > degradation > hydrolysis and phosphorolysis

Organism: Quercus lobata
Source: MapMan bin assignment (PLAZA 5.0)

Carbohydrate metabolism > starch metabolism > degradation > hydrolysis and phosphorolysis > amylase activities (12):
AMY2, AMY3, BAM1, BAM2, BMY3, CT-BMY, LOC115966222, LOC115974181, LOC115974182, QL02p004843, QL08p004183, QL08p034014

Carbohydrate metabolism > starch metabolism > degradation > hydrolysis and phosphorolysis > starch-debranching activities (2):
ISA3 LDA

Carbohydrate metabolism > starch metabolism > degradation > hydrolysis and phosphorolysis > plastidial glucanotransferase (DPE1) (1):
DPE1

Carbohydrate metabolism > starch metabolism > degradation > hydrolysis and phosphorolysis > plastidial alpha-glucan phosphorylase (2):
LOC115975593, LOC115978882

Identifier: 3.2.3.3
Parent bin: Carbohydrate metabolism > starch metabolism > degradation
Child terms with annotated genes: Carbohydrate metabolism > starch metabolism > degradation > hydrolysis and phosphorolysis > amylase activities (12); Carbohydrate metabolism > starch metabolism > degradation > hydrolysis and phosphorolysis > starch-debranching activities (2); Carbohydrate metabolism > starch metabolism > degradation > hydrolysis and phosphorolysis > plastidial glucanotransferase (DPE1) (1); Carbohydrate metabolism > starch metabolism > degradation > hydrolysis and phosphorolysis > plastidial alpha-glucan phosphorylase (2)
